A KEGG organism pathway
Organism: Daphnia carinata (Eukaryotes > Animals > other Arthropods > Crustaceans)
Projected from a reference pathway through KEGG orthologs, so not all of it need apply to this organism.
Only part of this genome's gene assignments is listed here.

## Interactions and regulation (reference wiring, genes placed by orthology)
- EndoB binds Egfr.

## Genes
- Egfr (130698241): epidermal growth factor receptor [K04361; EC 2.7.10.1]
- Cdc42 (130690893): cell division control protein 42 [K04393]
- Rho1 (130689765): Ras homolog gene family, member A [K04513]
- Chc (130691439): clathrin heavy chain [K04646]
- Sara (130691355): MAD, mothers against decapentaplegic interacting protein [K04679]
- Arpc4 (130686579): actin related protein 2/3 complex, subunit 4 [K05755]
- Arpc1 (130685736): actin related protein 2/3 complex, subunit 1A/1B [K05757]
- Arpc2 (130702995): actin related protein 2/3 complex, subunit 2 [K05758]
- aPKC (130696424): atypical protein kinase C iota type [K06069; EC 2.7.11.13]
- Rab5 (130702531): Ras-related protein Rab-5B [K07888]
- Rab7 (130691394): Ras-related protein Rab-7A [K07897; EC 3.6.5.2]
- Rab8 (130694792): Ras-related protein Rab-8A [K07901]
- Rab10 (130695581): Ras-related protein Rab-10 [K07903]
- Rab11 (130696435): Ras-related protein Rab-11A [K07904]
- Arf79F (130690894): ADP-ribosylation factor 1/2 [K07937]
- Arf51F (130695323): ADP-ribosylation factor 6 [K07941]
- cpb (130696433): F-actin-capping protein subunit beta [K10365]
- EndoB (130702938): endophilin-B1 [K11248]
- AP-2mu (130686785): AP-2 complex subunit mu-1 [K11826]
- Hrs (130688615): hepatocyte growth factor-regulated tyrosine kinase substrate [K12182]
- Vps2 (130688053): charged multivesicular body protein 2A [K12191]
- 130689945: Rab GTPase-binding effector protein 1 [K12480]
- 130700465: RUN and FYVE domain-containing protein 1/2 [K12482]
- CenB1A (130693509): Arf-GAP with coiled-coil, ANK repeat and PH domain-containing protein [K12489]
- siz (130691219): IQ motif and SEC7 domain-containing protein [K12495]
- 130686859: charged multivesicular body protein 7 [K15053]
- SWIP (130699526): WASH complex subunit 4 [K18465]
- Vps29 (130688831): vacuolar protein sorting-associated protein 29 [K18467]
- Arp3 (130691777): actin-related protein 3 [K18584]
- 130693223: maspardin [K19367]
- Ist1 (130697413): vacuolar protein sorting-associated protein IST1 [K19476]

Name of this pathway: Endocytosis - Daphnia carinata
KEGG pathway dcar04144
Class: Cellular Processes > Transport and catabolism
